# Plant hormone signal transduction - Brassica napus (rape) (part 1 of 3)
KEGG pathway bna04075
Organism: Brassica napus (rape) (Eukaryotes > Plants > Eudicots > Mustard family)
Genes are placed on KEGG's reference pathway by orthology. The organism may not use every step.
Class: Environmental Information Processing > Signal transduction

Interactions and regulation (reference wiring, genes placed by orthology)
Indole-3-acetate is linked to 106353328 [TIR1] group (106353328 [TIR1], 106375233 [TIR1], 106390402 [TIR1], 106413372 [TIR1], 106444880 [TIR1], 111212233 [TIR1], 106347727 [AFB2_3], 106362045 [AFB2_3], 106382373 [AFB2_3], 106401406 [AFB2_3], 106402220 [AFB2_3], 106405934 [AFB2_3], 106412544 [AFB2_3], 106392292 [GRH1], 106431491 [GRH1], 106438726 [GRH1], 111200796 [GRH1]) and the complex of 106348756 [TMK] group (106348756 [TMK], 106348788 [TMK], 106357522 [TMK], 106369878 [TMK], 106381801 [TMK], 106389080 [TMK], 106407004 [TMK], 106409615 [TMK], 106426263 [TMK], 106430680 [TMK], 106431574 [TMK], 106432937 [TMK], 111206721 [TMK], 111211680 [TMK], 125576489 [TMK], 125580705 [TMK]) + 106389987 [ABP] group (106389987 [ABP], 106392275 [ABP], 106421236 [ABP], 106438717 [ABP], 125593246 [ABP]) (relation type not given).
106353328 [TIR1] group inhibits 106345288 [IAA] group (106345288 [IAA], 106346047 [IAA], 106347820 [IAA], 106348109 [IAA], 106349447 [IAA], 106352114 [IAA], 106352191 [IAA], 106356870 [IAA], 106358145 [IAA], 106359562 [IAA], 106359565 [IAA], 106364021 [IAA], 106365113 [IAA], 106366639 [IAA], 106367070 [IAA], 106367474 [IAA], 106367504 [IAA], 106367506 [IAA], 106369247 [IAA], 106369249 [IAA], 106369639 [IAA], 106370085 [IAA], 106370104 [IAA], 106370934 [IAA], 106370943 [IAA], 106375512 [IAA], 106380745 [IAA], 106386093 [IAA], 106386635 [IAA], 106388029 [IAA], 106392106 [IAA], 106395020 [IAA], 106395310 [IAA], 106397047 [IAA], 106399043 [IAA], 106399276 [IAA], 106399310 [IAA], 106399391 [IAA], 106399474 [IAA], 106402229 [IAA], 106403322 [IAA], 106405046 [IAA], 106406807 [IAA], 106407193 [IAA], 106409253 [IAA], 106413733 [IAA], 106413947 [IAA], 106415765 [IAA], 106415790 [IAA], 106416115 [IAA], 106416441 [IAA], 106417632 [IAA], 106422875 [IAA], 106423411 [IAA], 106427417 [IAA], 106427431 [IAA], 106427437 [IAA], 106434010 [IAA], 106437792 [IAA], 106439439 [IAA], 106439612 [IAA], 106441245 [IAA], 106444036 [IAA], 106444124 [IAA], 106444285 [IAA], 106444457 [IAA], 106445266 [IAA], 106446437 [IAA], 106449503 [IAA], 106451148 [IAA], 106451786 [IAA], 106451788 [IAA], 106452119 [IAA], 106452205 [IAA], 106453088 [IAA], 106453499 [IAA], 106453515 [IAA], 106453688 [IAA], 106453943 [IAA], 106454444 [IAA], 111200408 [IAA], 111200984 [IAA], 111206375 [IAA], 111207888 [IAA], 111211370 [IAA], 111212783 [IAA], 111213176 [IAA], 125574828 [IAA], 125576417 [IAA], 125578650 [IAA], 125580633 [IAA], 125580949 [IAA], 125580981 [IAA], 125585212 [IAA], 125591576 [IAA], 125603862 [IAA], 125608760 [IAA], 125609008 [IAA], 125610073 [IAA]) by ubiquitination.
106345288 [IAA] group dissociates from 106396799 [ARF] group (106396799 [ARF], 106414111 [ARF], 106431859 [ARF], 106433778 [ARF], 106444988 [ARF], 106447200 [ARF]).
106396799 [ARF] group induces expression of 106345288 [IAA] group, 106351034 [GH3] group (106351034 [GH3], 106358052 [GH3], 106373244 [GH3], 106377184 [GH3], 106395849 [GH3], 106401025 [GH3], 106407722 [GH3], 106432954 [GH3], 106443597 [GH3], 125577302 [GH3], 125577674 [GH3], 125581904 [GH3], 125591644 [GH3]) and 106345589 [SAUR] group (106345589 [SAUR], 106345595 [SAUR], 106345699 [SAUR], 106347276 [SAUR], 106347278 [SAUR], 106349048 [SAUR], 106349482 [SAUR], 106351360 [SAUR], 106351449 [SAUR], 106351463 [SAUR], 106351973 [SAUR], 106352468 [SAUR], 106355485 [SAUR], 106356457 [SAUR], 106356616 [SAUR], 106356792 [SAUR], 106356964 [SAUR], 106357387 [SAUR], 106357414 [SAUR], 106358231 [SAUR], 106359748 [SAUR], 106359749 [SAUR], 106359750 [SAUR], 106359873 [SAUR], 106360033 [SAUR], 106360034 [SAUR], 106360035 [SAUR], 106360335 [SAUR], 106361648 [SAUR], 106363251 [SAUR], 106363437 [SAUR], 106364172 [SAUR], 106365107 [SAUR], 106365233 [SAUR], 106369880 [SAUR], 106370226 [SAUR], 106370522 [SAUR], 106370664 [SAUR], 106371281 [SAUR], 106371710 [SAUR], 106374191 [SAUR], 106374192 [SAUR], 106374195 [SAUR], 106374197 [SAUR], 106374198 [SAUR], 106374240 [SAUR], 106374283 [SAUR], 106374383 [SAUR], 106374674 [SAUR], 106374955 [SAUR], 106375083 [SAUR], 106375294 [SAUR], 106377127 [SAUR], 106377925 [SAUR], 106379378 [SAUR], 106380039 [SAUR], 106380776 [SAUR], 106380777 [SAUR], 106380781 [SAUR], 106380785 [SAUR], 106380786 [SAUR], 106380788 [SAUR], 106380790 [SAUR], 106380791 [SAUR], 106380792 [SAUR], 106380960 [SAUR], 106385119 [SAUR], 106385120 [SAUR], 106385121 [SAUR], 106385277 [SAUR], 106385304 [SAUR], 106385307 [SAUR], 106385308 [SAUR], 106385311 [SAUR], 106385728 [SAUR], 106385824 [SAUR], 106385905 [SAUR], 106385966 [SAUR], 106386048 [SAUR], 106386049 [SAUR], 106386052 [SAUR], 106386273 [SAUR], 106386292 [SAUR], 106386527 [SAUR], 106386855 [SAUR], 106387237 [SAUR], 106387762 [SAUR], 106387766 [SAUR], 106388512 [SAUR], 106389678 [SAUR], 106389840 [SAUR], 106394065 [SAUR], 106394326 [SAUR], 106394925 [SAUR], 106395352 [SAUR], 106395518 [SAUR], 106396499 [SAUR], 106398810 [SAUR], 106399452 [SAUR], 106399633 [SAUR], 106399651 [SAUR], 106400961 [SAUR], 106400963 [SAUR], 106401892 [SAUR], 106405008 [SAUR], 106405105 [SAUR], 106408637 [SAUR], 106408977 [SAUR], 106409080 [SAUR], 106409242 [SAUR], 106409583 [SAUR], 106409625 [SAUR], 106412088 [SAUR], 106413075 [SAUR], 106413737 [SAUR], 106413747 [SAUR], 106413837 [SAUR], 106414004 [SAUR], 106414013 [SAUR], 106414038 [SAUR], 106414059 [SAUR], 106414541 [SAUR], 106416522 [SAUR], 106417909 [SAUR], 106420002 [SAUR], 106420555 [SAUR], 106421574 [SAUR], 106421583 [SAUR], 106421590 [SAUR], 106421741 [SAUR], 106421769 [SAUR], 106421787 [SAUR], 106422364 [SAUR], 106422374 [SAUR], 106425756 [SAUR], 106426146 [SAUR], 106426148 [SAUR], 106426149 [SAUR], 106426151 [SAUR], 106426152 [SAUR], 106427827 [SAUR], 106428757 [SAUR], 106428758 [SAUR], 106429637 [SAUR], 106430103 [SAUR], 106430485 [SAUR], 106432490 [SAUR], 106432493 [SAUR], 106432498 [SAUR], 106432504 [SAUR], 106432506 [SAUR], 106433167 [SAUR], 106433349 [SAUR], 106433452 [SAUR], 106433617 [SAUR], 106433626 [SAUR], 106434719 [SAUR], 106434720 [SAUR], 106434722 [SAUR], 106434726 [SAUR], 106434733 [SAUR], 106436308 [SAUR], 106436309 [SAUR], 106438731 [SAUR], 106438746 [SAUR], 106443042 [SAUR], 106443172 [SAUR], 106443173 [SAUR], 106443175 [SAUR], 106443176 [SAUR], 106443177 [SAUR], 106443220 [SAUR], 106443645 [SAUR], 106443742 [SAUR], 106443823 [SAUR], 106444249 [SAUR], 106444502 [SAUR], 106444735 [SAUR], 106445316 [SAUR], 106445788 [SAUR], 106446855 [SAUR], 106448895 [SAUR], 106449087 [SAUR], 106449664 [SAUR], 106449782 [SAUR], 106450212 [SAUR], 106452360 [SAUR], 106454141 [SAUR], 106454424 [SAUR], 106454706 [SAUR], 106455008 [SAUR], 111201029 [SAUR], 111202799 [SAUR], 111204329 [SAUR], 111204525 [SAUR], 111204526 [SAUR], 111204530 [SAUR], 111204531 [SAUR], 111206499 [SAUR], 111207497 [SAUR], 111207505 [SAUR], 111207685 [SAUR], 111208282 [SAUR], 111208283 [SAUR], 111208470 [SAUR], 111211464 [SAUR], 111211730 [SAUR], 111211758 [SAUR], 111211762 [SAUR], 111213185 [SAUR], 111214606 [SAUR], 111214732 [SAUR], 111215156 [SAUR], 125575083 [SAUR], 125575511 [SAUR], 125576367 [SAUR], 125576675 [SAUR], 125577376 [SAUR], 125577787 [SAUR], 125579246 [SAUR], 125579247 [SAUR], 125579248 [SAUR], 125579249 [SAUR], 125581261 [SAUR], 125582463 [SAUR], 125582473 [SAUR], 125582892 [SAUR], 125584129 [SAUR], 125584380 [SAUR], 125589195 [SAUR], 125590073 [SAUR], 125593082 [SAUR], 125606602 [SAUR], 125608014 [SAUR]).
106348756 [TMK] group activates 106353374 [PMA1] group (106353374 [PMA1], 106354834 [PMA1], 106354888 [PMA1], 106357521 [PMA1], 106357629 [PMA1], 106357639 [PMA1], 106358546 [PMA1], 106361151 [PMA1], 106362586 [PMA1], 106365788 [PMA1], 106368612 [PMA1], 106369006 [PMA1], 106371523 [PMA1], 106384822 [PMA1], 106385880 [PMA1], 106387615 [PMA1], 106390897 [PMA1], 106391330 [PMA1], 106391331 [PMA1], 106395194 [PMA1], 106396839 [PMA1], 106400935 [PMA1], 106403625 [PMA1], 106404921 [PMA1], 106405387 [PMA1], 106405436 [PMA1], 106407429 [PMA1], 106407430 [PMA1], 106408244 [PMA1], 106409350 [PMA1], 106409359 [PMA1], 106414428 [PMA1], 106414430 [PMA1], 106416312 [PMA1], 106430739 [PMA1], 106430961 [PMA1], 106441026 [PMA1], 106441028 [PMA1], 106441664 [PMA1], 106444232 [PMA1], 106452560 [PMA1], 111198210 [PMA1], 111202424 [PMA1], 111211401 [PMA1], 111211897 [PMA1], 111215408 [PMA1], 125580605 [PMA1], 125590142 [PMA1]), 106345288 [IAA] group and 106360489 [MKK4_5] group (106360489 [MKK4_5], 106374862 [MKK4_5], 106379245 [MKK4_5], 106389366 [MKK4_5], 106389371 [MKK4_5], 106427499 [MKK4_5], 106430580 [MKK4_5], 106439662 [MKK4_5], 106439664 [MKK4_5], 106451643 [MKK4_5], 125602519 [MKK4_5]) by phosphorylation.
106348756 [TMK] group inhibits 106353777 [TAA1] group (106353777 [TAA1], 106374472 [TAA1], 106375778 [TAA1], 106395273 [TAA1], 106400436 [TAA1], 106404922 [TAA1], 106430840 [TAA1], 106442204 [TAA1]) and 106346859 [PP2C] group (106346859 [PP2C], 106351036 [PP2C], 106354239 [PP2C], 106358579 [PP2C], 106368964 [PP2C], 106371498 [PP2C], 106376079 [PP2C], 106385724 [PP2C], 106387626 [PP2C], 106391984 [PP2C], 106406130 [PP2C], 106410455 [PP2C], 106418606 [PP2C], 106419899 [PP2C], 106420290 [PP2C], 106429516 [PP2C], 106433256 [PP2C], 106433287 [PP2C], 106435732 [PP2C], 106436170 [PP2C], 106439642 [PP2C], 106440872 [PP2C], 106444507 [PP2C], 106447263 [PP2C], 106452531 [PP2C], 111215747 [PP2C], 125587418 [PP2C], 125591349 [PP2C]) by phosphorylation.
106360489 [MKK4_5] group activates 106347512 [MPK3] group (106347512 [MPK3], 106405163 [MPK3], 106365084 [MPK6], 106365085 [MPK6], 106368434 [MPK6], 106388342 [MPK6], 106396532 [MPK6], 106396913 [MPK6], 106403840 [MPK6], 106445124 [MPK6], 106447065 [MPK6], 106449107 [MPK6], 111197788 [MPK6], 125578490 [MPK6]) by phosphorylation.
Zeatin/N6-(Delta2-Isopentenyl)-adenine/Dihydrozeatin is linked to 106358089 [AHK2_3_4] group (106358089 [AHK2_3_4], 106390821 [AHK2_3_4], 106410863 [AHK2_3_4], 106411156 [AHK2_3_4], 106425428 [AHK2_3_4], 106431570 [AHK2_3_4], 106439797 [AHK2_3_4], 125607057 [AHK2_3_4], 125607869 [AHK2_3_4]) (relation type not given).
106358089 [AHK2_3_4] group activates 106426523 [AHP] by phosphorylation.
106426523 [AHP] activates 106345273 [ARR-B] group (106345273 [ARR-B], 106352257 [ARR-B], 106357138 [ARR-B], 106357152 [ARR-B], 106358153 [ARR-B], 106360849 [ARR-B], 106376222 [ARR-B], 106400411 [ARR-B], 106401571 [ARR-B], 106403423 [ARR-B], 106407774 [ARR-B], 106410200 [ARR-B], 106411444 [ARR-B], 106414516 [ARR-B], 106417794 [ARR-B], 106419417 [ARR-B], 106419604 [ARR-B], 106420511 [ARR-B], 106422725 [ARR-B], 106422891 [ARR-B], 106426377 [ARR-B], 106432945 [ARR-B], 106434811 [ARR-B], 106436806 [ARR-B], 106439443 [ARR-B], 106440308 [ARR-B], 106443040 [ARR-B], 106446688 [ARR-B], 106446700 [ARR-B], 106449592 [ARR-B], 106452072 [ARR-B], 106453574 [ARR-B], 106454297 [ARR-B], 125576273 [ARR-B], 125581974 [ARR-B], 125609225 [ARR-B]) by phosphorylation.
106345273 [ARR-B] group induces expression of 106350402 [ARR-A] group (106350402 [ARR-A], 106352789 [ARR-A], 106353654 [ARR-A], 106354536 [ARR-A], 106364923 [ARR-A], 106368027 [ARR-A], 106394725 [ARR-A], 106401000 [ARR-A], 106424890 [ARR-A], 106431103 [ARR-A], 106443560 [ARR-A], 111199848 [ARR-A]).
Gibberellin A1/Gibberellin A4 is linked to 106353329 [GID1] group (106353329 [GID1], 106375236 [GID1], 106382242 [GID1], 106393551 [GID1], 106394964 [GID1], 106411110 [GID1], 106444955 [GID1], 106453025 [GID1], 106453059 [GID1], 111212230 [GID1]) (relation type not given).
106353329 [GID1] group activates 106387732 [DELLA] group (106387732 [DELLA], 106389181 [DELLA], 106405764 [DELLA], 106410463 [DELLA], 106426199 [DELLA], 106426289 [DELLA], 106445425 [DELLA], 106450539 [DELLA], 125585596 [DELLA], 125587833 [DELLA]).
106387732 [DELLA] group dissociates from 106353303 [PIF] group (106353303 [PIF], 106357954 [PIF], 106368315 [PIF], 106368507 [PIF], 106372902 [PIF], 106372904 [PIF], 106375567 [PIF], 106388298 [PIF], 106388694 [PIF], 106394464 [PIF], 106397554 [PIF], 106407077 [PIF], 106416114 [PIF], 106431745 [PIF], 106438383 [PIF], 106439932 [PIF], 106442070 [PIF], 106454412 [PIF], 111199774 [PIF], 111200351 [PIF], 111205541 [PIF], 125593371 [PIF], 125606859 [PIF], 106346269 [PIF3], 106397555 [PIF3], 106419805 [PIF3], 125578610 [PIF3]) and 106355317 [SPT] group (106355317 [SPT], 106361417 [SPT], 106390344 [SPT], 106426835 [SPT], 111202023 [SPT], 111215691 [SPT]).
106353303 [PIF] group represses expression of 106371482 [GATA21_22] group (106371482 [GATA21_22], 106389433 [GATA21_22], 106402315 [GATA21_22], 106407478 [GATA21_22], 106432839 [GATA21_22], 106436451 [GATA21_22], 106440876 [GATA21_22], 106442019 [GATA21_22], 106444389 [GATA21_22], 125584198 [GATA21_22]).
106376023 [GID2]/106441806 [GID2] inhibits 106387732 [DELLA] group by ubiquitination.
Abscisate is linked to 106353281 [PYL] group (106353281 [PYL], 106359470 [PYL], 106360843 [PYL], 106388755 [PYL], 106391759 [PYL], 106397066 [PYL], 106416497 [PYL], 106419095 [PYL], 106422774 [PYL], 106423610 [PYL], 106436106 [PYL], 106437508 [PYL], 106438029 [PYL], 106438631 [PYL], 106444064 [PYL], 106450920 [PYL], 125607110 [PYL]) (relation type not given).
106353281 [PYL] group inhibits 106346859 [PP2C] group.
106346859 [PP2C] group inhibits 106347932 [SNRK2] group (106347932 [SNRK2], 106348245 [SNRK2], 106350115 [SNRK2], 106353441 [SNRK2], 106357949 [SNRK2], 106358353 [SNRK2], 106362434 [SNRK2], 106368166 [SNRK2], 106381016 [SNRK2], 106384950 [SNRK2], 106390355 [SNRK2], 106392135 [SNRK2], 106416337 [SNRK2], 106419321 [SNRK2], 106420236 [SNRK2], 106425658 [SNRK2], 106430398 [SNRK2], 106438561 [SNRK2], 106439417 [SNRK2], 106440004 [SNRK2], 106441144 [SNRK2], 106446459 [SNRK2], 106451683 [SNRK2], 111214337 [SNRK2], 111215815 [SNRK2], 125592316 [SNRK2], 125593116 [SNRK2]) by dephosphorylation.
106347932 [SNRK2] group activates 106346026 [ABF] group (106346026 [ABF], 106346128 [ABF], 106346684 [ABF], 106347676 [ABF], 106352484 [ABF], 106363379 [ABF], 106363526 [ABF], 106370319 [ABF], 106370503 [ABF], 106370949 [ABF], 106378867 [ABF], 106390804 [ABF], 106391638 [ABF], 106391897 [ABF], 106392380 [ABF], 106392386 [ABF], 106395791 [ABF], 106397022 [ABF], 106403018 [ABF], 106405710 [ABF], 106410476 [ABF], 106410484 [ABF], 106418299 [ABF], 106422579 [ABF], 106424466 [ABF], 106428378 [ABF], 106431112 [ABF], 106436713 [ABF], 106438563 [ABF], 106445244 [ABF], 106447343 [ABF], 106449472 [ABF], 106449886 [ABF], 106451127 [ABF], 106451468 [ABF], 106452141 [ABF], 111197986 [ABF], 111198524 [ABF], 111201318 [ABF], 111204764 [ABF], 111207694 [ABF], 111215322 [ABF], 125574785 [ABF], 125578453 [ABF], 125583764 [ABF], 125604632 [ABF], 125606403 [ABF]).
Ethylene is linked to 106364668 [ETR] group (106364668 [ETR], 106365665 [ETR], 106370930 [ETR], 106371023 [ETR], 106396626 [ETR], 106396643 [ETR], 106397998 [ETR], 106424221 [ETR], 106445275 [ETR], 106446234 [ETR], 106450438 [ETR], 111200411 [ETR]) (relation type not given).
106364668 [ETR] group activates 106372651 [CTR1] group (106372651 [CTR1], 106428533 [CTR1], 106430032 [CTR1], 111204216 [CTR1]).
106372651 [CTR1] group indirectly inhibits 106360489 [MKK4_5] group.
106360489 [MKK4_5] group activates 106365084 [MPK6] group (106365084 [MPK6], 106365085 [MPK6], 106368434 [MPK6], 106388342 [MPK6], 106396532 [MPK6], 106396913 [MPK6], 106403840 [MPK6], 106445124 [MPK6], 106447065 [MPK6], 106449107 [MPK6], 111197788 [MPK6], 125578490 [MPK6]) by phosphorylation.
106365084 [MPK6] group indirectly activates 106372628 [EIN2]/106436021 [EIN2].
106372628 [EIN2]/106436021 [EIN2] activates 106345850 [EIN3] group (106345850 [EIN3], 106348002 [EIN3], 106354298 [EIN3], 106358706 [EIN3], 106371689 [EIN3], 106379460 [EIN3], 106382951 [EIN3], 106383008 [EIN3], 106388400 [EIN3], 106389350 [EIN3], 106406061 [EIN3], 106418127 [EIN3], 106420792 [EIN3], 106421324 [EIN3], 106425775 [EIN3], 106427466 [EIN3], 106430136 [EIN3], 106430394 [EIN3], 106433495 [EIN3], 106435571 [EIN3], 106438416 [EIN3], 106451855 [EIN3], 106451859 [EIN3], 125593976 [EIN3]).
106345850 [EIN3] group activates 106370163 [ERF1] group (106370163 [ERF1], 106378600 [ERF1], 106399899 [ERF1], 106420110 [ERF1], 106443450 [ERF1], 106449379 [ERF1], 106449673 [ERF1], 106381868 [ERF2], 106397525 [ERF2], 106397757 [ERF2], 106400711 [ERF2], 106416580 [ERF2], 106430004 [ERF2], 125599564 [ERF2]).
106348528 [EBF1_2] group (106348528 [EBF1_2], 106365899 [EBF1_2], 106391136 [EBF1_2], 106394108 [EBF1_2], 106410357 [EBF1_2], 111209602 [EBF1_2]) inhibits 106345850 [EIN3] group by ubiquitination.
Brassinolide is linked to 106349513 [BRI1] group (106349513 [BRI1], 106351012 [BRI1], 106361506 [BRI1], 106381986 [BRI1], 106410294 [BRI1], 106439014 [BRI1]) (relation type not given).
The complex of 106349513 [BRI1] group + 106361098 [BAK1] group (106361098 [BAK1], 106368734 [BAK1], 106376693 [BAK1], 106405819 [BAK1], 106410693 [BAK1], 106411181 [BAK1], 106438526 [BAK1], 106439751 [BAK1], 106446535 [BAK1]) activates 106351494 [BSK] group (106351494 [BSK], 106353967 [BSK], 106358380 [BSK], 106358549 [BSK], 106360751 [BSK], 106365531 [BSK], 106366515 [BSK], 106370846 [BSK], 106375264 [BSK], 106379753 [BSK], 106388721 [BSK], 106390273 [BSK], 106400831 [BSK], 106410389 [BSK], 106421807 [BSK], 106427202 [BSK], 106434640 [BSK], 106439600 [BSK], 106441994 [BSK], 106450801 [BSK], 106453426 [BSK], 111199302 [BSK], 111215177 [BSK], 125593215 [BSK], 125607074 [BSK]) by phosphorylation.
The complex of 106349513 [BRI1] group + 106361098 [BAK1] group dissociates from 106430401 [BKI1]/106446381 [BKI1].
(-)-Jasmonoyl-L-isoleucine is linked to 106391564 [COI-1] group (106391564 [COI-1], 106391565 [COI-1], 106396469 [COI-1], 106438059 [COI-1], 106438060 [COI-1], 106447450 [COI-1], 106447451 [COI-1], 106450820 [COI-1]) (relation type not given).
106391564 [COI-1] group inhibits 106353800 [JAZ] group (106353800 [JAZ], 106358572 [JAZ], 106361961 [JAZ], 106369086 [JAZ], 106376408 [JAZ], 106376719 [JAZ], 106387620 [JAZ], 106395195 [JAZ], 106397247 [JAZ], 106431861 [JAZ], 106431919 [JAZ], 106452030 [JAZ], 111205530 [JAZ], 125608992 [JAZ]) by ubiquitination.
106353800 [JAZ] group dissociates from 106353718 [MYC2] group (106353718 [MYC2], 106366842 [MYC2], 106366845 [MYC2], 106410445 [MYC2], 106428740 [MYC2], 106436996 [MYC2], 106446150 [MYC2], 106446156 [MYC2], 125608908 [MYC2]).
106348363 [ASK6_7_9] group (106348363 [ASK6_7_9], 106360901 [ASK6_7_9], 106404220 [ASK6_7_9], 106406146 [ASK6_7_9], 106406307 [ASK6_7_9], 106415975 [ASK6_7_9], 106429721 [ASK6_7_9], 106431803 [ASK6_7_9], 106454858 [ASK6_7_9], 125600468 [ASK6_7_9]) inhibits 106353660 [BZR1_2] group (106353660 [BZR1_2], 106369090 [BZR1_2], 106387257 [BZR1_2], 106402664 [BZR1_2], 106420805 [BZR1_2], 106440770 [BZR1_2]) by phosphorylation.
106353660 [BZR1_2] group induces expression of 106346512 [TCH4] group (106346512 [TCH4], 106371532 [TCH4], 106400623 [TCH4], 106400624 [TCH4], 106429193 [TCH4], 106429199 [TCH4], 106431415 [TCH4], 106431416 [TCH4], 125579186 [TCH4]) and 106366793 [CYCD3] group (106366793 [CYCD3], 106382430 [CYCD3], 106390877 [CYCD3], 106394545 [CYCD3]).
106346343 [TGA] group (106346343 [TGA], 106347995 [TGA], 106351867 [TGA], 106353081 [TGA], 106353450 [TGA], 106353466 [TGA], 106354030 [TGA], 106354586 [TGA], 106377038 [TGA], 106382882 [TGA], 106382900 [TGA], 106383049 [TGA], 106397420 [TGA], 106400213 [TGA], 106400758 [TGA], 106401946 [TGA], 106405010 [TGA], 106412233 [TGA], 106416410 [TGA], 106418554 [TGA], 106419049 [TGA], 106419453 [TGA], 106419467 [TGA], 106420023 [TGA], 106422605 [TGA], 106425973 [TGA], 106426352 [TGA], 106426689 [TGA], 106426925 [TGA], 106435410 [TGA], 106446065 [TGA], 106448281 [TGA], 106451231 [TGA], 106452396 [TGA], 125574924 [TGA], 125574973 [TGA], 125575248 [TGA], 125588896 [TGA], 125594345 [TGA], 125594351 [TGA]) induces expression of 106351137 [PR1] group (106351137 [PR1], 106351138 [PR1], 106379708 [PR1], 106386288 [PR1], 106413785 [PR1], 106424437 [PR1], 106444787 [PR1], 125591663 [PR1]).
106346627 [PSK] group (106346627 [PSK], 106348174 [PSK], 106372650 [PSK], 106374539 [PSK], 106376424 [PSK], 106389059 [PSK], 106392126 [PSK], 106400216 [PSK], 106409702 [PSK], 106414447 [PSK], 106426265 [PSK], 106428561 [PSK], 106430034 [PSK], 106431224 [PSK], 106434782 [PSK], 106448152 [PSK], 106449682 [PSK], 106449807 [PSK], 106454766 [PSK], 111199764 [PSK]) activates the complex of 106396130 [PSKR1] group (106396130 [PSKR1], 106411078 [PSKR1], 106428480 [PSKR1], 106380952 [PSKR2], 106390327 [PSKR2], 106431123 [PSKR2], 125592972 [PSKR2]) + 106361098 [BAK1] group + 106348200 [CALM] group (106348200 [CALM], 106352674 [CALM], 106352780 [CALM], 106352781 [CALM], 106353562 [CALM], 106353876 [CALM], 106361510 [CALM], 106365551 [CALM], 106365853 [CALM], 106368061 [CALM], 106371686 [CALM], 106376493 [CALM], 106386330 [CALM], 106386973 [CALM], 106396955 [CALM], 106399811 [CALM], 106406020 [CALM], 106406584 [CALM], 106407133 [CALM], 106421303 [CALM], 106435081 [CALM], 106438004 [CALM], 106445241 [CALM], 106445444 [CALM], 106445900 [CALM], 106446345 [CALM], 106446774 [CALM], 111212366 [CALM], 111214990 [CALM], 125591148 [CALM]).
106396130 [PSKR1] group activates 106347423 [CPK] group (106347423 [CPK], 106347786 [CPK], 106347882 [CPK], 106348256 [CPK], 106348320 [CPK], 106348352 [CPK], 106348477 [CPK], 106350517 [CPK], 106352784 [CPK], 106353027 [CPK], 106353231 [CPK], 106354405 [CPK], 106358399 [CPK], 106358469 [CPK], 106358540 [CPK], 106360758 [CPK], 106362920 [CPK], 106366009 [CPK], 106366044 [CPK], 106366339 [CPK], 106366890 [CPK], 106367493 [CPK], 106367882 [CPK], 106367883 [CPK], 106368206 [CPK], 106368892 [CPK], 106369077 [CPK], 106370437 [CPK], 106370467 [CPK], 106371809 [CPK], 106372340 [CPK], 106372353 [CPK], 106372374 [CPK], 106375257 [CPK], 106376326 [CPK], 106377915 [CPK], 106378805 [CPK], 106380759 [CPK], 106380806 [CPK], 106382700 [CPK], 106382721 [CPK], 106382724 [CPK], 106383950 [CPK], 106385922 [CPK], 106389077 [CPK], 106389279 [CPK], 106389461 [CPK], 106390737 [CPK], 106391980 [CPK], 106395311 [CPK], 106395394 [CPK], 106396348 [CPK], 106396376 [CPK], 106396407 [CPK], 106397942 [CPK], 106400806 [CPK], 106402782 [CPK], 106404454 [CPK], 106404495 [CPK], 106405649 [CPK], 106406419 [CPK], 106406480 [CPK], 106408871 [CPK], 106409329 [CPK], 106410518 [CPK], 106410758 [CPK], 106411739 [CPK], 106415294 [CPK], 106415996 [CPK], 106418043 [CPK], 106418063 [CPK], 106419405 [CPK], 106419410 [CPK], 106420035 [CPK], 106421560 [CPK], 106421950 [CPK], 106423559 [CPK], 106423788 [CPK], 106424451 [CPK], 106424596 [CPK], 106425808 [CPK], 106428202 [CPK], 106428448 [CPK], 106428466 [CPK], 106429550 [CPK], 106433036 [CPK], 106433264 [CPK], 106434344 [CPK], 106435514 [CPK], 106435540 [CPK], 106437739 [CPK], 106438002 [CPK], 106438118 [CPK], 106438489 [CPK], 106439069 [CPK], 106440086 [CPK], 106440632 [CPK], 106445216 [CPK], 106445240 [CPK], 106445650 [CPK], 106447016 [CPK], 106447785 [CPK], 106448080 [CPK], 106448334 [CPK], 106450228 [CPK], 106450306 [CPK], 106450679 [CPK], 106451397 [CPK], 106451906 [CPK], 106452615 [CPK], 106452699 [CPK], 106453240 [CPK], 106454505 [CPK], 106454876 [CPK], 106455014 [CPK], 111198124 [CPK], 111203655 [CPK], 111204613 [CPK], 111205473 [CPK], 111207398 [CPK], 111207849 [CPK], 111207874 [CPK], 125575688 [CPK], 125576372 [CPK], 125578472 [CPK], 125582014 [CPK], 125584067 [CPK], 125585016 [CPK], 125590055 [CPK], 125592830 [CPK], 125593312 [CPK], 125594020 [CPK], 125594022 [CPK], 125596923 [CPK], 125597788 [CPK], 125604358 [CPK], 125608364 [CPK]).
106396130 [PSKR1] group activates 106375446 [CNGC17]/106392504 [CNGC17] via 3',5'-Cyclic GMP.
106347423 [CPK] group activates 106347406 [glnA] group (106347406 [glnA], 106354451 [glnA], 106354452 [glnA], 106360412 [glnA], 106360452 [glnA], 106361531 [glnA], 106372001 [glnA], 106372226 [glnA], 106381340 [glnA], 106390791 [glnA], 106402549 [glnA], 106410718 [glnA], 106418930 [glnA], 106423699 [glnA], 106424972 [glnA], 106429263 [glnA], 106435967 [glnA], 106439570 [glnA], 106445872 [glnA], 106447758 [glnA], 106452023 [glnA], 106452024 [glnA], 111197712 [glnA], 125608996 [glnA]) by phosphorylation.
106375446 [CNGC17]/106392504 [CNGC17] is linked to Potassium cation (relation type not given).
106375446 [CNGC17]/106392504 [CNGC17] activates 106348200 [CALM] group via Calcium cation.
106348200 [CALM] group activates 106348545 [YUCCA] group (106348545 [YUCCA], 106352498 [YUCCA], 106359798 [YUCCA], 106359824 [YUCCA], 106364745 [YUCCA], 106365401 [YUCCA], 106365409 [YUCCA], 106365896 [YUCCA], 106370091 [YUCCA], 106371275 [YUCCA], 106372416 [YUCCA], 106372559 [YUCCA], 106374221 [YUCCA], 106375177 [YUCCA], 106375577 [YUCCA], 106379806 [YUCCA], 106383033 [YUCCA], 106386407 [YUCCA], 106395116 [YUCCA], 106399583 [YUCCA], 106399876 [YUCCA], 106403755 [YUCCA], 106405007 [YUCCA], 106406214 [YUCCA], 106407352 [YUCCA], 106409809 [YUCCA], 106413796 [YUCCA], 106433672 [YUCCA], 106440374 [YUCCA], 106442956 [YUCCA], 106454718 [YUCCA], 111199934 [YUCCA], 111207578 [YUCCA]).
The complex of 106396130 [PSKR1] group + 106361098 [BAK1] group binds 106353374 [PMA1] group.
106353374 [PMA1] group is linked to H+ (relation type not given).

Genes
106348756: receptor-like protein 52 [K00924; EC 2.7.11.1]
106348788: receptor-like kinase TMK3 [K00924; EC 2.7.11.1]
106357522: receptor-like kinase TMK4 [K00924; EC 2.7.11.1]
106369878: receptor protein kinase TMK1-like [K00924; EC 2.7.11.1]
106381801: receptor-like kinase TMK4 [K00924; EC 2.7.11.1]
106389080: receptor-like kinase TMK3 [K00924; EC 2.7.11.1]
106407004: receptor-like kinase TMK3 [K00924; EC 2.7.11.1]
106409615: receptor-like kinase TMK3 [K00924; EC 2.7.11.1]
106426263: receptor protein kinase TMK1 [K00924; EC 2.7.11.1]
106430680: receptor-like kinase TMK2 [K00924; EC 2.7.11.1]
106431574: receptor-like kinase TMK3 [K00924; EC 2.7.11.1]
106432937: receptor-like kinase TMK3 [K00924; EC 2.7.11.1]
111206721: receptor protein kinase TMK1 [K00924; EC 2.7.11.1]
111211680: receptor-like kinase TMK2 [K00924; EC 2.7.11.1]
125576489: receptor-like kinase TMK2 [K00924; EC 2.7.11.1]
125580705: receptor-like kinase TMK4 [K00924; EC 2.7.11.1]
106353374: ATPase 9 [K01535; EC 7.1.2.1]
106354834: ATPase 9 [K01535; EC 7.1.2.1]
106354888: ATPase 2 [K01535; EC 7.1.2.1]
106357521: ATPase 2 [K01535; EC 7.1.2.1]
106357629: ATPase 1 [K01535; EC 7.1.2.1]
106357639: ATPase 1 [K01535; EC 7.1.2.1]
106358546: ATPase 2 [K01535; EC 7.1.2.1]
106361151: ATPase 2 [K01535; EC 7.1.2.1]
106362586: LOW QUALITY PROTEIN: ATPase 5 [K01535; EC 7.1.2.1]
106365788: ATPase 5 [K01535; EC 7.1.2.1]
106368612: ATPase 5 [K01535; EC 7.1.2.1]
106369006: ATPase 11 [K01535; EC 7.1.2.1]
106371523: H+-transporting ATPase [K01535; EC 7.1.2.1]
106384822: ATPase 2 [K01535; EC 7.1.2.1]
106385880: ATPase 6 [K01535; EC 7.1.2.1]
106387615: LOW QUALITY PROTEIN: ATPase 10 [K01535; EC 7.1.2.1]
106390897: ATPase 2 [K01535; EC 7.1.2.1]
106391330: ATPase 1 [K01535; EC 7.1.2.1]
106391331: ATPase 1 [K01535; EC 7.1.2.1]
106395194: ATPase 7 [K01535; EC 7.1.2.1]
106396839: ATPase 2 [K01535; EC 7.1.2.1]
106400935: H+-transporting ATPase [K01535; EC 7.1.2.1]
106403625: ATPase 8 [K01535; EC 7.1.2.1]
106404921: ATPase 8 [K01535; EC 7.1.2.1]
106405387: ATPase 1 [K01535; EC 7.1.2.1]
106405436: ATPase 11 [K01535; EC 7.1.2.1]
106407429: ATPase 2 [K01535; EC 7.1.2.1]
106407430: ATPase 2 [K01535; EC 7.1.2.1]
106408244: ATPase 3 [K01535; EC 7.1.2.1]
106409350: ATPase 8 [K01535; EC 7.1.2.1]
106409359: ATPase 8 [K01535; EC 7.1.2.1]
106414428: ATPase 7 [K01535; EC 7.1.2.1]
106414430: ATPase 7 [K01535; EC 7.1.2.1]
106416312: ATPase 10 [K01535; EC 7.1.2.1]
106430739: ATPase 9 [K01535; EC 7.1.2.1]
106430961: ATPase 1 [K01535; EC 7.1.2.1]
106441026: ATPase 2 [K01535; EC 7.1.2.1]
106441028: ATPase 2 [K01535; EC 7.1.2.1]
106441664: ATPase 1 [K01535; EC 7.1.2.1]
106444232: ATPase 6 [K01535; EC 7.1.2.1]
106452560: ATPase 3 [K01535; EC 7.1.2.1]
111198210: ATPase 11 [K01535; EC 7.1.2.1]
111202424: ATPase 8 [K01535; EC 7.1.2.1]
111211401: ATPase 6 [K01535; EC 7.1.2.1]
111211897: ATPase 7 [K01535; EC 7.1.2.1]
111215408: ATPase 7 [K01535; EC 7.1.2.1]
125580605: H+-transporting ATPase [K01535; EC 7.1.2.1]
125590142: H+-transporting ATPase [K01535; EC 7.1.2.1]
106347406: glutamine synthetase cytosolic isozyme 1-3-like [K01915; EC 6.3.1.2]
106354451: glutamine synthetase cytosolic isozyme 1-4-like [K01915; EC 6.3.1.2]
106354452: glutamine synthetase cytosolic isozyme 1-4-like [K01915; EC 6.3.1.2]
106360412: glutamine synthetase cytosolic isozyme 1-5 [K01915; EC 6.3.1.2]
106360452: glutamine synthetase cytosolic isozyme 1-3-like [K01915; EC 6.3.1.2]
106361531: glutamine synthetase [K01915; EC 6.3.1.2]
106372001: glutamine synthetase cytosolic isozyme 1-4 [K01915; EC 6.3.1.2]
106372226: glutamine synthetase cytosolic isozyme 1-4 [K01915; EC 6.3.1.2]
106381340: glutamine synthetase cytosolic isozyme 1-2 [K01915; EC 6.3.1.2]
106390791: glutamine synthetase [K01915; EC 6.3.1.2]
106402549: glutamine synthetase cytosolic isozyme 1-5 isoform X1 [K01915; EC 6.3.1.2]
106410718: glutamine synthetase cytosolic isozyme 1-1 [K01915; EC 6.3.1.2]
106418930: glutamine synthetase [K01915; EC 6.3.1.2]
106423699: glutamine synthetase cytosolic isozyme 1-4-like [K01915; EC 6.3.1.2]
106424972: glutamine synthetase [K01915; EC 6.3.1.2]
106429263: glutamine synthetase cytosolic isozyme 1-3 [K01915; EC 6.3.1.2]
106435967: glutamine synthetase cytosolic isozyme 1-3 [K01915; EC 6.3.1.2]
106439570: glutamine synthetase cytosolic isozyme 1-3-like [K01915; EC 6.3.1.2]
106445872: glutamine synthetase cytosolic isozyme 1-1-like [K01915; EC 6.3.1.2]
106447758: glutamine synthetase cytosolic isozyme 1-1-like [K01915; EC 6.3.1.2]
106452023: glutamine synthetase cytosolic isozyme 1-3 [K01915; EC 6.3.1.2]
106452024: glutamine synthetase cytosolic isozyme 1-3-like [K01915; EC 6.3.1.2]
111197712: glutamine synthetase cytosolic isozyme 1-2 [K01915; EC 6.3.1.2]
125608996: glutamine synthetase cytosolic isozyme 1-3-like [K01915; EC 6.3.1.2]
106348200: calmodulin-1 [K02183]
106352674: probable calcium-binding protein CML46 [K02183]
106352780: calmodulin-2 [K02183]
106352781: calmodulin-like [K02183]
106353562: calmodulin [K02183]
106353876: calmodulin-1 [K02183]
106361510: calmodulin-like [K02183]
106365551: calmodulin [K02183]
106365853: calcium-binding protein CP1 [K02183]
106368061: calmodulin-2 [K02183]
106371686: calmodulin [K02183]
106376493: calmodulin-1 [K02183]
106386330: calmodulin-1-like [K02183]
106386973: calmodulin [K02183]
106396955: calmodulin [K02183]
106399811: probable calcium-binding protein CML46 [K02183]
106406020: calmodulin-2 [K02183]
106406584: calmodulin-like [K02183]
106407133: probable calcium-binding protein CML45 [K02183]
106421303: calmodulin [K02183]
106435081: calmodulin [K02183]
106438004: calmodulin-2 [K02183]
106445241: calmodulin-2 [K02183]
106445444: calmodulin-7 [K02183]
106445900: calmodulin-2 [K02183]
106446345: LOW QUALITY PROTEIN: calmodulin-2/4 [K02183]
106446774: calmodulin-7 [K02183]
111212366: calmodulin-1-like [K02183]
111214990: calmodulin-2 [K02183]
125591148: calmodulin-like [K02183]
106348545: indole-3-pyruvate monooxygenase YUCCA6-like isoform X1 [K11816; EC 1.14.13.168]
106352498: probable indole-3-pyruvate monooxygenase YUCCA11 [K11816; EC 1.14.13.168]
106359798: probable indole-3-pyruvate monooxygenase YUCCA1 [K11816; EC 1.14.13.168]
106359824: probable indole-3-pyruvate monooxygenase YUCCA8 [K11816; EC 1.14.13.168]
106364745: probable indole-3-pyruvate monooxygenase YUCCA7 [K11816; EC 1.14.13.168]
